Organism: Trifolium pratense
Source: MapMan bin assignment (PLAZA 5.0)

Component (1):
TPR.G39070

Component (1):
TPR.G25446

Component (2):
TPR.G7828 TPR.G17447

MapMan bin: Coenzyme metabolism > iron-sulfur cluster assembly machinery > plastidial SUF system > assembly phase > SUF-BCD scaffold complex
Identifier: 7.11.1.1.1
Parent bin: Coenzyme metabolism > iron-sulfur cluster assembly machinery > plastidial SUF system > assembly phase
Child terms with annotated genes: Coenzyme metabolism > iron-sulfur cluster assembly machinery > plastidial SUF system > assembly phase > SUF-BCD scaffold complex > component SUF-B (1); Coenzyme metabolism > iron-sulfur cluster assembly machinery > plastidial SUF system > assembly phase > SUF-BCD scaffold complex > component SUF-C (1); Coenzyme metabolism > iron-sulfur cluster assembly machinery > plastidial SUF system > assembly phase > SUF-BCD scaffold complex > component SUF-D (2)
